Vitamin B12 metabolism in Bifidobacterium longum BG7
Subsystem of AGORA2 Bifidobacterium longum BG7, a genome-scale metabolic model of Bifidobacterium longum BG7, version 2.01. It holds 15 reactions.

- ATP + Cobinamide + proton <=> Adenosyl cobinamide + triphosphate(5-) in the cytosol. Cobinamide adenyltransferase (EC 2.5.1.17), no gene assigned. MetaNetX MNXR81868.
- Adenosyl cobinamide + ATP => Adenosyl cobinamide phosphate + ADP + proton in the cytosol. Adenosyl cobinamide kinase (EC 2.7.1.156), no gene assigned. MetaNetX MNXR81559.
- Adenosyl cobinamide phosphate + GTP + proton => Adenosine-GDP-cobinamide + Diphosphate in the cytosol. Adenosyl cobinamide phosphate guanyltransferase (EC 2.7.1.156), no gene assigned. MetaNetX MNXR356.
- Adenosine-GDP-cobinamide + N1-(alpha-D-ribosyl)-5,6-dimethylbenzimidazole => Adenosylcobalamin + GMP + proton in the cytosol. Adenosylcobalamin 5-phosphate synthase (EC 3.1.3.73), no gene assigned. MetaNetX MNXR81563.
- ATP + Cob(I)alamin + proton <=> Adenosylcobalamin + triphosphate(5-) in the cytosol. cob(I)alamin adenosyltransferase (EC 2.5.1.17), no gene assigned. MetaNetX MNXR81874.
- S-Adenosyl-L-methionine + cobalt-precorrin 4 => S-Adenosyl-L-homocysteine + cobalt-precorrin 5 + proton in the cytosol. precorrin-4 C11-methyltransferase (EC 2.1.1.133), no gene assigned. MetaNetX MNXR68568.
- S-Adenosyl-L-methionine + cobalt-precorrin 5 + Water => Acetaldehyde + S-Adenosyl-L-homocysteine + cobalt-precorrin 6 + proton in the cytosol. precorrin-5 C1-methyltransferase (EC 2.1.1.-), no gene assigned. MetaNetX MNXR68569.
- 2 S-Adenosyl-L-methionine + Coproporphyrinogen III => 2 Carbon dioxide + 2 5-Deoxyadenosine + 2 L-methionine + Protoporphyrinogen IX in the cytosol. Oxygen Independent coproporphyrinogen-III oxidase (EC 1.3.99.22), no gene assigned. MetaNetX MNXR1273.
- 3 Fumarate + Protoporphyrinogen IX => Protoporphyrin + 3 Succinate in the cytosol. protoporphyrinogen oxidase (anaerobic) (EC 1.3.3.4), no gene assigned. MetaNetX MNXR69778.
- 2 Cob(II)yrinate a,c diamide + Nicotinamide adenine dinucleotide - reduced => 2 Cob(I)yrinate a,c diamide + proton + Nicotinamide adenine dinucleotide in the cytosol. cob(II)yrinic acid a,c-diamide reductase (EC 1.16.8.1), no gene assigned. MetaNetX MNXR71302.
- ATP + L-threonine => ADP + proton + L-Threonine O-3-phosphate in the cytosol. L threonine kinase (EC 2.7.1.177), no gene assigned. MetaNetX MNXR27465.
- N1-(5-Phospho-alpha-D-ribosyl)-5,6-dimethylbenzimidazole + Water => hydrogenphosphate + N1-(alpha-D-ribosyl)-5,6-dimethylbenzimidazole in the cytosol. alpha-ribazole 5-phosphate phosphatase (EC 3.1.3.-), no gene assigned. MetaNetX MNXR4671.
- 2 S-Adenosyl-L-methionine + Uroporphyrinogen III => 2 S-Adenosyl-L-homocysteine + dihydrosirohydrochlorin + proton in the cytosol. uroporphyrinogen methyltransferase (EC 2.1.1.107), no gene assigned. MetaNetX MNXR5286.
- dihydrosirohydrochlorin + Nicotinamide adenine dinucleotide => proton + Nicotinamide adenine dinucleotide - reduced + sirohydrochlorin in the cytosol. sirohydrochlorin dehydrogenase (NAD) (EC 1.3.1.76, 2.1.1.107), no gene assigned. MetaNetX MNXR69898.
- Fe2+ + sirohydrochlorin => 3 proton + Siroheme in the cytosol. sirohydrochlorin ferrochelatase (EC 2.1.1.107, 1.3.1.76, 4.99.1.4), no gene assigned. MetaNetX MNXR69900.